Isopentenyl diphosphate biosynthesis via DXP pathway in Izhakiella australiensis

Class: Isoprenoid biosynthesis. Proteins placed by automatic annotation (unreviewed entries).

Sub-pathway: isopentenyl diphosphate from 1-deoxy-D-xylulose 5-phosphate
Step 1 of 6: 1-deoxy-D-xylulose-5-phosphate reductoisomerase (EC 1.1.1.267). Genes: dxr (BTJ39_10565, A0A1S8YMH0)
  2-C-methyl-D-erythritol 4-phosphate + NADP(+) = 1-deoxy-D-xylulose 5-phosphate + NADPH + H(+) [RHEA:13717]
Step 2 of 6: 2-C-methyl-D-erythritol 4-phosphate cytidylyltransferase (EC 2.7.7.60). Genes: ispD (BTJ39_13325, A0A1S8YKV1)
  2-C-methyl-D-erythritol 4-phosphate + CTP + H(+) = 4-CDP-2-C-methyl-D-erythritol + diphosphate [RHEA:13429]
Step 3 of 6: 4-(cytidine 5'-diphospho)-2-C-methyl-D-erythritol kinase (EC 2.7.1.148). Genes: ispE (BTJ39_04895, A0A1S8YRQ7)
  4-CDP-2-C-methyl-D-erythritol + ATP = 4-CDP-2-C-methyl-D-erythritol 2-phosphate + ADP + H(+) [RHEA:18437]
Step 4 of 6: 2-C-methyl-D-erythritol 2,4-cyclodiphosphate synthase (EC 4.6.1.12). Genes: ispF (BTJ39_13330, A0A1S8YLH6)
  4-CDP-2-C-methyl-D-erythritol 2-phosphate = 2-C-methyl-D-erythritol 2,4-cyclic diphosphate + CMP [RHEA:23864]
Step 5 of 6: (E)-4-hydroxy-3-methylbut-2-enyl-diphosphate synthase (flavodoxin) (EC 1.17.7.3). Genes: ispG (BTJ39_19735, A0A1S8YEL5)
  (2E)-4-hydroxy-3-methylbut-2-enyl diphosphate + oxidized [flavodoxin] + H2O + 2 H(+) = 2-C-methyl-D-erythritol 2,4-cyclic diphosphate + reduced [flavodoxin] [RHEA:43604]
Step 6 of 6: 4-hydroxy-3-methylbut-2-enyl diphosphate reductase (EC 1.17.7.4). Genes: ispH (BTJ39_11205, A0A1S8YMM5)
  isopentenyl diphosphate + 2 oxidized [2Fe-2S]-[ferredoxin] + H2O = (2E)-4-hydroxy-3-methylbut-2-enyl diphosphate + 2 reduced [2Fe-2S]-[ferredoxin] + 2 H(+) [RHEA:24488]
  dimethylallyl diphosphate + 2 oxidized [2Fe-2S]-[ferredoxin] + H2O = (2E)-4-hydroxy-3-methylbut-2-enyl diphosphate + 2 reduced [2Fe-2S]-[ferredoxin] + 2 H(+) [RHEA:24825]
